Organism: Triticum dicoccoides

Inferred computationally, by protein orthology, from the curated rice pathway; names of forms and residue numbers follow that pathway's proteins.

Steps in order:

Step 1. pantoyl lactone+beta-alanine->pantothenate
Inputs: pantoyl lactone + b-Ala
Outputs: PanK
Location: cytosol
Enzyme or catalyst: Homologues of pantoate--beta-alanine ligase (LOC_OS03G63490.1), pantoate-beta-alanine ligase activity (EC 6.3.2.1)
Where:
  pantoyl lactone = (R)-pantolactone
  b-Ala = beta-alanine zwitterion
  PanK = (R)-pantothenate
  Homologues of pantoate--beta-alanine ligase (LOC_OS03G63490.1) = any of LOC119312902, TRIDC4AG049580
Followed by: step 2

Step 2. Pantothenate kinase
Inputs: PanK + ATP
Outputs: ADP + PPanK
Location: cytosol
Enzyme or catalyst: Pantothenate kinase.
Where:
  PPanK = (R)-4'-phosphonatopantothenate(3-)
  Pantothenate kinase. = any of Homologues of pantothenate kinase 4 (LOC_OS06G21980.1), Homologues of pantothenate kinase (LOC_OS09G36270.1), Homologues of pantothenate kinase (LOC_OS09G32820.1), Homologues of pantothenate kinase (LOC_OS08G41790.1)
  Homologues of pantothenate kinase 4 (LOC_OS06G21980.1) = any of LOC119329108, LOC119336794
  Homologues of pantothenate kinase (LOC_OS09G36270.1) = any of TRIDC5BG051180, TRIDC5AG047480
  Homologues of pantothenate kinase (LOC_OS09G32820.1) = any of TRIDC5AG042810, LOC119310993
  Homologues of pantothenate kinase (LOC_OS08G41790.1) = any of TRIDC7AG033600, TRIDC7BG024810
Follows, from another pathway: Pantoate--beta-alanine ligase

Participating genes (10): LOC119310993, LOC119312902, LOC119329108, LOC119336794, TRIDC4AG049580, TRIDC5AG042810, TRIDC5AG047480, TRIDC5BG051180, TRIDC7AG033600, TRIDC7BG024810

These steps make up the pathway: Pantothenate and coenzyme A biosynthesis III
Plant Reactome R-TDI-1119394

Parent pathway: Cofactor biosyntheses